One subsystem of Gut microbiome atlas model msp_1094, a genome-scale metabolic model of unclassified Christensenellaceae-Catabacteriaceae (metagenomic species pangenome msp_1094): 8 reactions.
The model file names no subsystems; reactions are grouped by the subsystem or pathway that their identifiers have in BiGG, VMH, KEGG or MetaCyc, so a group may be only a fragment of its pathway.

- 2-Oxoglutarate + L-Phenylalanine <-> L-Glutamate + Phenylpyruvate in the cytosol. L-Phenylalanine:2-oxoglutarate aminotransferase (EC 2.6.1.1, 2.6.1.1, 2.6.1.9, 2.6.1.5, 2.6.1.57, 2.6.1.58, 2.6.1.9), no gene assigned.
- H2O + Hippurate <-> Glycine + Benzoate in the cytosol. N-Benzoylglycine amidohydrolase (EC 3.5.1.32), no gene assigned.
- S-Adenosyl-L-methionine + Caffeoyl-CoA -> S-Adenosyl-homocysteine + H+ + Feruloyl-CoA in the cytosol. S-Adenosyl-L-methionine:caffeoyl-CoA 3-O-methyltransferase (EC 2.1.1.104), no gene assigned.
- H2O + H+ + 2-Phenylacetamide <-> NH3 + PACT in the cytosol. 2-phenylacetamide amidohydrolase (EC 3.5.1.4), no gene assigned.
- ATP + CoA + PACT -> PPi + AMP + Phenylacetyl-CoA in the cytosol. Phenylacetate:CoA ligase (EC 6.2.1.30), no gene assigned.
- H2O + 2-Hydroxy-6-oxonona-2,4-diene-1,9-dioate -> Succinate + H+ + Oxopent-4-enoate in the cytosol. 2-hydroxy-6-ketonona-2,4-dienedioic acid hydrolase (EC 3.7.1.-), no gene assigned.
- H2O + 2-Hydroxy-6-ketononatrienedioate -> H+ + Fumarate + Oxopent-4-enoate in the cytosol. 2-hydroxy-6-ketononotrienedioate hydrolase (EC 3.7.1.-), no gene assigned.
- NADH + H+ + 3-Oxoadipyl-CoA -> NAD + (3S)-3-Hydroxyadipyl-CoA in the cytosol. (S)-3-hydroxyacyl-CoA:NAD+ oxidoreductase (EC 1.1.1.35), no gene assigned.

Subsystem: Phenylalanine metabolism